# Pinene, camphor and geraniol degradation - Virgibacillus halodenitrificans
KEGG pathway vhl00907
Organism: Virgibacillus halodenitrificans (Prokaryotes > Bacteria > Bacilli > Virgibacillus)
Derived from the reference map by orthology, which does not show that the pathway is active here.
Class: Metabolism > Metabolism of terpenoids and polyketides

Reactions:
  3-Hydroxy-3-(4-methylpent-3-en-1-yl)glutaryl-CoA => 7-Methyl-3-oxo-6-octenoyl-CoA. 3-Hydroxy-3-(4-methylpent-3-en-1-yl)glutaryl-CoA <=> 7-Methyl-3-oxo-6-octenoyl-CoA + Acetate (R08090, EC 4.1.3.4). Catalysed by hydroxymethylglutaryl-CoA lyase: BME96_17955.
  7-Methyl-3-oxo-6-octenoyl-CoA => 5-Methylhex-4-enoyl-CoA. 7-Methyl-3-oxo-6-octenoyl-CoA + CoA <=> 5-Methylhex-4-enoyl-CoA + Acetyl-CoA (R08091, EC 2.3.1.16). Catalysed by acetyl-CoA acyltransferase: BME96_02225, BME96_12735.
  5-Methyl-3-oxo-4-hexenoyl-CoA => 3-Methylcrotonyl-CoA. 5-Methyl-3-oxo-4-hexenoyl-CoA + CoA <=> 3-Methylcrotonyl-CoA + Acetyl-CoA (R08095, EC 2.3.1.16). Catalysed by acetyl-CoA acyltransferase: BME96_02225, BME96_12735.
